Molybdopterin biosynthesis in Arthrobacter subterraneus

Class: Cofactor biosynthesis. Proteins placed by automatic annotation (unreviewed entries).

Member: molybdopterin molybdotransferase (EC 2.10.1.1). Genes: SAMN04488693_10462 (A0A1G8GCX4), SAMN04488693_105186 (A0A1G8HFR2)
  adenylyl-molybdopterin + molybdate = Mo-molybdopterin + AMP + H(+) [RHEA:35047]
Member: GTP 3',8-cyclase (EC 4.1.99.22). Genes: moaA (SAMN04488693_10463, A0A1G8GD34)
  GTP + AH2 + S-adenosyl-L-methionine = (8S)-3',8-cyclo-7,8-dihydroguanosine 5'-triphosphate + 5'-deoxyadenosine + L-methionine + A + H(+) [RHEA:49576]
Member: cyclic pyranopterin monophosphate synthase (EC 4.6.1.17). Genes: moaC (SAMN04488693_10461, A0A1G8GCQ3)
  (8S)-3',8-cyclo-7,8-dihydroguanosine 5'-triphosphate = cyclic pyranopterin phosphate + diphosphate [RHEA:49580]
